Pathway: Nucleocytoplasmic transport - Neomonachus schauinslandi (Hawaiian monk seal)
KEGG pathway nsu03013
Organism: Neomonachus schauinslandi (Hawaiian monk seal) (Eukaryotes > Animals > Mammals > Carnivora)
Derived from the reference map by orthology, which does not show that the pathway is active here.
Class: Genetic Information Processing > Translation

The exchange of molecules between the nucleus and cytoplasm is mediated through nuclear pore complexes (NPCs) embedded in the nuclear envelope. The NPC is composed of highly conserved, distinct structural modules: the inner pore ring, the cytoplasmic and nuclear rings as well as the cytoplasmic filaments and the nuclear basket. Nuclear transport receptors (e.g. importins and exportins) mediate translocation of cargos through the NPC. Cargo proteins harbouring a nuclear export signal (NES) bind to exportins and Ran-GTP to form an export complex in the nucleoplasm. Nuclear export of bulk mRNA is provided by the non-karyopherin transport proteins TAP-p15 in a Ran-GTP-independent manner. Several EJC factors are known to function in mRNA export.

## Genes
EEF1A2 (110569866): elongation factor 1-alpha 2 [K03231]
110570080: elongation factor 1-alpha 1-like [K03231]
110574751: elongation factor 1-alpha 1-like [K03231]
110577732: elongation factor 1-alpha 1-like [K03231]
110577899: elongation factor 1-alpha 1-like [K03231]
EEF1A1 (110583033): elongation factor 1-alpha 1 [K03231]
110584812: elongation factor 1-alpha 1-like [K03231]
110587641: elongation factor 1-alpha 1-like [K03231]
110590327: elongation factor 1-alpha 1-like [K03231]
110594205: elongation factor 1-alpha 1-like [K03231]
123324874: putative elongation factor 1-alpha-like 3 [K03231]
SENP2 (110582722): sentrin-specific protease 2 (axin associating molecule) [K03345; EC 3.4.22.68]
NMD3 (110591658): 60S ribosomal export protein NMD3 [K07562]
RAN (110588199): GTP-binding nuclear protein Ran [K07936]
TPR (110574123): nucleoprotein TPR [K09291]
UBE2I (110587909): ubiquitin-conjugating enzyme E2 I [K10577]
110570785: small ubiquitin-related modifier 2-like [K12160]
SUMO3 (110571105): small ubiquitin-related modifier 3 [K12160]
110571316: small ubiquitin-related modifier 2-like isoform X1 [K12160]
110571402: small ubiquitin-related modifier 1-like [K12160]
SUMO2 (110572610): small ubiquitin-related modifier 2 isoform X2 [K12160]
110578745: small ubiquitin-related modifier 2-like [K12160]
110579149: small ubiquitin-related modifier 2-like [K12160]
110580087: small ubiquitin-related modifier 2-like isoform X1 [K12160]
110582029: small ubiquitin-related modifier 2-like [K12160]
110584914: small ubiquitin-related modifier 1-like [K12160]
110586280: small ubiquitin-related modifier 2-like [K12160]
110586890: small ubiquitin-related modifier 2-like [K12160]
110588206: small ubiquitin-related modifier 2-like [K12160]
110589552: small ubiquitin-related modifier 1-like [K12160]
110591536: small ubiquitin-related modifier 2-like [K12160]
SUMO1 (110591937): small ubiquitin-related modifier 1 [K12160]
110594239: small ubiquitin-related modifier 1-like isoform X1 [K12160]
123323775: small ubiquitin-related modifier 2-like [K12160]
123326193: small ubiquitin-related modifier 2-like [K12160]
123326194: small ubiquitin-related modifier 2-like [K12160]
RANBP2 (110572065): E3 SUMO-protein ligase RanBP2 [K12172; EC 2.3.2.-]
DDX39B (110586631): spliceosome RNA helicase DDX39B isoform X3 [K12812; EC 5.6.2.7]
ACIN1 (110585465): apoptotic chromatin condensation inducer in the nucleus isoform X1 [K12875]
RBM8A (110578561): RNA-binding protein 8A isoform X1 [K12876]
MAGOH (110575056): protein mago nashi homolog [K12877]
MAGOHB (110580883): protein mago nashi homolog 2 isoform X1 [K12877]
THOC1 (110576833): THO complex subunit 1 [K12878]
THOC2 (110577372): THO complex subunit 2 isoform X1 [K12879]
THOC3 (110588241): THO complex subunit 3 [K12880]
ALYREF (110572420): THO complex subunit 4 [K12881]
NCBP1 (110581837): nuclear cap-binding protein subunit 1 isoform X1 [K12882]
NCBP2L (110570419): nuclear cap-binding protein subunit 2-like [K12883]
NCBP2 (110582717): nuclear cap-binding protein subunit 2 isoform X1 [K12883]
EIF4A3 (110572488): eukaryotic initiation factor 4A-III [K13025; EC 5.6.2.7]
PNN (110590507): pinin isoform X1 [K13114]
SNUPN (110583841): snurportin-1 [K13151]
SRRM1 (110584296): serine/arginine repetitive matrix protein 1 isoform X1 [K13171]
THOC5 (110592422): THO complex subunit 5 homolog [K13174]
THOC6 (110588078): THO complex subunit 6 homolog isoform X1 [K13175]
THOC7 (110584827): THO complex subunit 7 homolog isoform X1 [K13176]
SEC13 (110584744): protein transport protein SEC13 [K14004]
NXT2 (110570468): NTF2-related export protein 1/2 [K14285]
NXT1 (110590015): NTF2-related export protein 1/2 [K14285]
XPOT (110570618): exportin-T [K14288]
XPO5 (110581948): exportin-5 [K14289]
XPO1 (110588714): exportin-1 [K14290]
PHAX (110591013): phosphorylated adapter RNA export protein [K14291]
KPNB1 (110593266): importin subunit beta-1 [K14293]
PYM1 (110577804): partner of Y14 and mago [K14294]
NUP50 (110578281): nuclear pore complex protein Nup50 [K14295]
NUP153 (110586681): nuclear pore complex protein Nup153 [K14296]
NUP98 (110593375): nuclear pore complex protein Nup98-Nup96 isoform X1 [K14297]
RAE1 (110569845): mRNA export factor [K14298]
SEH1L (110574349): nucleoporin SEH1 [K14299]
NUP133 (110585937): nuclear pore complex protein Nup133 [K14300]
NUP107 (110570563): nuclear pore complex protein Nup107 isoform X1 [K14301]
NUP37 (110578052): nucleoporin Nup37 isoform X1 [K14302]
NUP160 (110576089): nuclear pore complex protein Nup160 [K14303]
NUP85 (110572607): nuclear pore complex protein Nup85 isoform X1 [K14304]
NUP43 (110583321): nucleoporin Nup43 [K14305]
NUP62CL (110570400): nuclear pore complex protein Nup62 [K14306]
NUP62 (110572944): nuclear pore complex protein Nup62 [K14306]
NUP58 (110570204): nucleoporin p58/p45 [K14307]
NUP54 (110591330): nuclear pore complex protein Nup54 [K14308]
NUP93 (110594272): nuclear pore complex protein Nup93 [K14309]
NUP205 (110582984): nuclear pore complex protein Nup205 [K14310]
NUP188 (110581596): nuclear pore complex protein Nup188 [K14311]
NUP155 (110586125): nuclear pore complex protein Nup155 [K14312]
NUP35 (110591982): nuclear pore complex protein Nup53 [K14313]
NUP210L (110573380): nuclear pore complex protein Nup210 [K14314]
NUP210 (110584771): nuclear pore complex protein Nup210 [K14314]
NDC1 (110575060): nucleoporin NDC1 [K14315]
POM121L2 (110586848): nuclear pore complex protein Nup121 [K14316]
POM121C (110589739): nuclear pore complex protein Nup121 [K14316]
NUP214 (110581451): nuclear pore complex protein Nup214 [K14317]
NUP88 (110584559): nuclear pore complex protein Nup88 [K14318]
RANGAP1 (110578213): Ran GTPase-activating protein 1 [K14319]
AAAS (110577443): aladin [K14320]
NUP42 (110580168): nucleoporin-like protein 2 [K14321]
CASC3 (110592802): protein CASC3 [K14323]
SAP18 (110570241): histone deacetylase complex subunit SAP18 [K14324]
110591512: histone deacetylase complex subunit SAP18-like [K14324]
RNPS1 (110587874): RNA-binding protein with serine-rich domain 1 [K14325]
110593467: RNA-binding protein with serine-rich domain 1 [K14325]
UPF1 (110574550): regulator of nonsense transcripts 1 [K14326; EC 5.6.2.5, 5.6.2.3]
UPF2 (110586489): regulator of nonsense transcripts 2 [K14327]
UPF3B (110576931): regulator of nonsense transcripts 3 [K14328]
UPF3A (110585804): regulator of nonsense transcripts 3 [K14328]
KPNA6 (110575211): importin subunit alpha-7 [K15042]
KPNA5 (110583377): importin subunit alpha-6 [K15042]
KPNA2 (110570402): importin subunit alpha-1 [K15043]
KPNA7 (110571860): importin subunit alpha-8 [K15043]
110585694: importin subunit alpha-8-like [K15043]
110586514: LOW QUALITY PROTEIN: importin subunit alpha-8-like [K15043]
110587356: importin subunit alpha-1-like [K15043]
110591828: importin subunit alpha-1-like [K15043]
110592034: importin subunit alpha-1-like [K15043]
TNPO3 (110588928): transportin-3 [K15436]
CSE1L (110576726): exportin-2 isoform X2 [K18423]
XPO7 (110588372): exportin-7 [K18460]
110592060: ATP-dependent RNA helicase DDX19/DBP5 [K18655; EC 5.6.2.7]
DDX19A (110592088): ATP-dependent RNA helicase DDX19/DBP5 [K18655; EC 5.6.2.7]
GLE1 (110581397): nucleoporin GLE1 [K18723]
TNPO2 (110593776): transportin-2 [K18727]
TNPO1 (110591162): transportin-1 [K18752]
IPO8 (110580832): importin-8 [K18755]
IPO4 (110585452): importin-4 [K20221]
IPO5 (110585912): importin-5 [K20222]
IPO7 (110576232): importin-7 [K20223]
IPO9 (110574082): importin-9 [K20224]
TMEM33 (110590767): transmembrane protein 33 [K20724]
KPNA3 (110579779): importin subunit alpha-4/3 [K23583]
KPNA4 (110591657): importin subunit alpha-4/3 [K23583]
KPNA1 (110582701): importin subunit alpha-5 [K23940]
AHCTF1 (110580228): protein ELYS [K25129]
IPO11 (110591199): importin-11 [K25201]
XPO4 (110570331): exportin-4 [K25203]
XPO6 (110589953): exportin-6 [K25204]
